oxidized GTP and dGTP detoxification

Organism: Oryza punctata
Source: OpunctataCyc enzyme list, placed on PMN pathways by enzyme name (computationally predicted pathway/genome database)

Reactions in order:
1. GTP + 2 hydroxyl radical => 8-oxo-GTP + H2O (RXN-11409; spontaneous)
2. 8-oxo-GTP + H2O => H+ + 8-oxo-GMP + diphosphate (EC 3.6.1.55; RXN-11397)
   no enzyme is linked to this step in the database
3. dGTP + 2 hydroxyl radical => 8-oxo-dGTP + H2O (RXN-11410; spontaneous)
4. 8-oxo-dGTP + H2O => H+ + 8-oxo-dGMP + diphosphate (EC 3.6.1.55; RXN-11396)
   enzyme: 8-oxo-dGTP diphosphatase, encoded by OPUNC04G27820

Genes (1): OPUNC04G27820

Identifier: PWY-6502
Synonyms: oxidized GTP and dGTP detoxification I; oxidized guanosine triphosphate and deoxyguanosine triphosphate detoxification I; 8-oxo-7,8-dihydro-guanosine-triphosphate and 8-oxo-7,8-dihydro-deoxyguanosine-triphosphate I
Pathway class: Metabolic Clusters; 8-oxo-GTP and 8-oxo-dGTP Detoxification
Evidence in the reference record: experimental

Summary (from the reference record of this pathway):
General background Maintenance of genomic and transcriptomic integrity is a vital goal of all organisms. Cells are often subjected to reactive oxygen species (ROS), such as hydroxyl radical, that can arise from due to oxidative stress, ionizing radiation, and certain aspects of normal cellular metabolism. These ROS can modify nucletide bases and cause problems during DNA replication and RNA transcription. This damage can occur on free nucleotides or in the context of DNA or RNA macromolecules. Organisms have evolved several strategies for trying to combat the damage that can be caused by oxidative stress, including this pathway that is involved in eliminating a source of potentially mutagenic nucleotides before they can be used for DNA replication or mRNA transcription. Oxidation of the free GTP and dGTP can occur spontaneously in cells when a hydroxyl radical attacks the C8 position of the purine base guanine [PMID 16863995]. If the 8-oxo-7,8-dihydro-2'-dGTP is incorporated into DNA, it can mispair with a C or an A and lead to G:C ->T:A or A:T -> C:G transversions respectively, although the A:T to C:G transversion seems to be more common in vivo ([PMID 1309939]). Similarly, an 8-oxo-7,8-dihydro-2'-GTP can be incorrectly incorporated opposite an adenosine residue during RNA transcription [PMID 17804481]. To prevent these errors, a Nudix hydrolase acts to remove a pyrophophate group from the oxidized nucelotides, thus, rendering them incompetent for incorporation into DNA or RNA. It is important to note that there is evidence from humans that 8-oxo-7,8-dihydro-2'-dGMP cannot be re-phosphorylated by the guanylate kinase enzyme [PMID 7819228]. Oxidized (d)GTP appears to be a potentially major source of genetic lesions. Both mutant E.coli and eukaryotes show marked increases in DNA and RNA errors when this pathway is blocked. And the errors caused by the failure of this pathway may be linked to cancer and other DNA-damage related diseases [PMID 1309939, 17804481]. About this pathway The ROS-induced steps shown in this pathway occur spontaneously. The subsequent de-toxification of the damaged free nucleotides is carried out by the members of the Nudix family of hydrolases. MutT from E.coli was the first characterized protein shown to have this protective pyrophosphatase activity [PMID 9311918]. Homologs of this protein have been functionally characterized in species as distantly related as humans [PMID 1332067], the yeast S. cerevisiae [PMID 15475388], and Arabidopsis plants [PMID 15878881, 17804481] suggesting that this is a widely conserved pathway for preventing genomic and transcriptomic errors in the presence of ROS. In humans, 8-oxo-dGMP is further degraded to 8-oxo-deoxyguanosine which can exit through the cell membrane, and end up in the urine where it is used as a diagnostic measurement of oxidative stress [PMID 7819228]. It is unclear what downstream steps are used to remove or recycle 8-oxo-GMP or 8-oxo-dGMP in other organisms.
